# Lipid metabolism > lipid degradation > glycerol metabolism > glycerol kinase

Organism: Schrenkiella parvula
Source: MapMan bin assignment (PLAZA 5.0)

Genes assigned to this bin (1):
- Sp5g35360

Identifier: 5.7.4.2
Parent bin: Lipid metabolism > lipid degradation > glycerol metabolism
